L-histidine biosynthesis in Enterococcus cecorum DSM 20682 = ATCC 43198

Class: Amino-acid biosynthesis. Proteins placed by automatic annotation (unreviewed entries).

Sub-pathway: L-histidine from 5-phospho-alpha-D-ribose 1-diphosphate
Step 1 of 9: ATP phosphoribosyltransferase (EC 2.4.2.17). Genes: hisG (OMO_00213, S1RIW7)
  1-(5-phospho-beta-D-ribosyl)-ATP + diphosphate = 5-phospho-alpha-D-ribose 1-diphosphate + ATP [RHEA:18473]
Step 3 of 9: phosphoribosyl-AMP cyclohydrolase (EC 3.5.4.19); phosphoribosyl-ATP diphosphatase (EC 3.6.1.31). Genes: hisI (OMO_00220, S1RMZ2)
  1-(5-phospho-beta-D-ribosyl)-5'-AMP + H2O = 1-(5-phospho-beta-D-ribosyl)-5-[(5-phospho-beta-D-ribosylamino)methylideneamino]imidazole-4-carboxamide [RHEA:20049]
  1-(5-phospho-beta-D-ribosyl)-ATP + H2O = 1-(5-phospho-beta-D-ribosyl)-5'-AMP + diphosphate + H(+) [RHEA:22828]
Step 4 of 9: 1-(5-phosphoribosyl)-5-[(5-phosphoribosylamino)methylideneamino]imidazole-4-carboxamide isomerase (EC 5.3.1.16). Genes: hisA (OMO_00218, S1RIX4)
  1-(5-phospho-beta-D-ribosyl)-5-[(5-phospho-beta-D-ribosylamino)methylideneamino]imidazole-4-carboxamide = 5-[(5-phospho-1-deoxy-D-ribulos-1-ylimino)methylamino]-1-(5-phospho-beta-D-ribosyl)imidazole-4-carboxamide [RHEA:15469]
Step 5 of 9: imidazole glycerol-phosphate synthase (EC 4.3.2.10). Genes: hisF (OMO_00219, S1QVU7)
  5-[(5-phospho-1-deoxy-D-ribulos-1-ylimino)methylamino]-1-(5-phospho-beta-D-ribosyl)imidazole-4-carboxamide + L-glutamine = D-erythro-1-(imidazol-4-yl)glycerol 3-phosphate + 5-amino-1-(5-phospho-beta-D-ribosyl)imidazole-4-carboxamide + L-glutamate + H(+) [RHEA:24793]
Step 5 of 9: imidazole glycerol-phosphate synthase (EC 4.3.2.10); glutaminase (EC 3.5.1.2). Genes: hisH (OMO_00217, S1R4V6)
  5-[(5-phospho-1-deoxy-D-ribulos-1-ylimino)methylamino]-1-(5-phospho-beta-D-ribosyl)imidazole-4-carboxamide + L-glutamine = D-erythro-1-(imidazol-4-yl)glycerol 3-phosphate + 5-amino-1-(5-phospho-beta-D-ribosyl)imidazole-4-carboxamide + L-glutamate + H(+) [RHEA:24793]
  L-glutamine + H2O = L-glutamate + NH4(+) [RHEA:15889]
Step 6 of 9: imidazoleglycerol-phosphate dehydratase (EC 4.2.1.19). Genes: hisB (OMO_00216, S1QY77)
  D-erythro-1-(imidazol-4-yl)glycerol 3-phosphate = 3-(imidazol-4-yl)-2-oxopropyl phosphate + H2O [RHEA:11040]
Step 7 of 9: histidinol-phosphate transaminase (EC 2.6.1.9). Genes: hisC (OMO_00215, S1RMY5)
  L-histidinol phosphate + 2-oxoglutarate = 3-(imidazol-4-yl)-2-oxopropyl phosphate + L-glutamate [RHEA:23744]
Step 8 of 9: histidinol-phosphatase (EC 3.1.3.15). Genes: OMO_01027 (S1QZX3), OMO_01767 (S1R6W3)
  L-histidinol phosphate + H2O = L-histidinol + phosphate [RHEA:14465]
Step 9 of 9: histidinol dehydrogenase (EC 1.1.1.23). Genes: hisD (OMO_00214, S1QVU1)
  L-histidinol + 2 NAD(+) + H2O = L-histidine + 2 NADH + 3 H(+) [RHEA:20641]
